# FGFBP2
Organism: Homo sapiens
Evidence: text mining, prediction, high-throughput screens or automatic expansion of pathway diagrams; not curated as such by hand
Identifier: Q9BYJ0
Protein name: Fibroblast growth factor-binding protein 2

Text-mined or predicted regulation:
1. Transcription factors without a cited paper, each regulates transcription of FGFBP2: CTCF [ENCODE-proximal, HOCOMOCO, PAZAR, DoRothEA confidence C]; GATA3, HNF4A [PAZAR, DoRothEA confidence D]; RAD21 [ENCODE-proximal]